Pathway: Pentose phosphate pathway - Corynebacterium geronticis
KEGG pathway cgk00030
Organism: Corynebacterium geronticis (Prokaryotes > Bacteria > Actinomycetota > Corynebacterium)
The steps and any description are KEGG's general ones. This genome's genes are matched to them by orthology.
Class: Metabolism > Carbohydrate metabolism

The pentose phosphate pathway is a process of glucose turnover that produces NADPH as reducing equivalents and pentoses as essential parts of nucleotides. There are two different phases in the pathway. One is irreversible oxidative phase in which glucose-6P is converted to ribulose-5P by oxidative decarboxylation, and NADPH is generated. The other is reversible non-oxidative phase in which phosphorylated sugars are interconverted to generate xylulose-5P, ribulose-5P, and ribose-5P. Phosphoribosyl pyrophosphate (PRPP) formed from ribose-5P is an activated compound used in the biosynthesis of histidine and purine/pyrimidine nucleotides. This pathway map also shows the Entner-Doudoroff pathway where 6-P-gluconate is dehydrated and then cleaved into pyruvate and glyceraldehyde-3P.

[Pentose phosphate pathway (Pentose phosphate cycle) (module M00004, complete in this genome)]
Step 1: beta-D-Glucose 6-phosphate => D-Glucono-1,5-lactone 6-phosphate. beta-D-Glucose 6-phosphate + NADP+ <=> D-Glucono-1,5-lactone 6-phosphate + NADPH + H+ (R02736, EC 1.1.1.363, 1.1.1.49). Catalysed by glucose-6-phosphate 1-dehydrogenase: zwf (CGERO_05870). Alternatively: beta-D-Glucose 6-phosphate + NAD+ <=> D-Glucono-1,5-lactone 6-phosphate + NADH + H+ (R10907, EC 1.1.1.363). Catalysed by glucose-6-phosphate 1-dehydrogenase: zwf.
Step 2: D-Glucono-1,5-lactone 6-phosphate => 6-Phospho-D-gluconate. D-Glucono-1,5-lactone 6-phosphate + H2O <=> 6-Phospho-D-gluconate (R02035, EC 3.1.1.31). Catalysed by 6-phosphogluconolactonase: pgl (CGERO_05880).
Step 3: 6-Phospho-D-gluconate => D-Ribulose 5-phosphate. 6-Phospho-D-gluconate + NADP+ <=> D-Ribulose 5-phosphate + CO2 + NADPH + H+ (R01528, EC 1.1.1.44). Catalysed by 6-phosphogluconate dehydrogenase: gndA (CGERO_05410). Alternatively: 6-Phospho-D-gluconate + NAD+ <=> D-Ribulose 5-phosphate + CO2 + NADH + H+ (R10221, EC 1.1.1.343). Catalysed by 6-phosphogluconate dehydrogenase: gndA.
Step 4: D-Ribulose 5-phosphate <=> D-Xylulose 5-phosphate (R01529, EC 5.1.3.1). Catalysed by ribulose-phosphate 3-epimerase: rpe (CGERO_05950).
Step 5: From the product of step 3: D-Ribulose 5-phosphate <=> D-Ribose 5-phosphate. D-Ribose 5-phosphate <=> D-Ribulose 5-phosphate (R01056, EC 5.3.1.6). Catalysed by ribose 5-phosphate isomerase B: rpiB (CGERO_08325).
Step 6: D-Ribose 5-phosphate + D-Xylulose 5-phosphate <=> Sedoheptulose 7-phosphate + D-Glyceraldehyde 3-phosphate. Sedoheptulose 7-phosphate + D-Glyceraldehyde 3-phosphate <=> D-Ribose 5-phosphate + D-Xylulose 5-phosphate (R01641, EC 2.2.1.1). Catalysed by transketolase: tkt (CGERO_05860).
Step 7: Sedoheptulose 7-phosphate + D-Glyceraldehyde 3-phosphate <=> D-Erythrose 4-phosphate + D-Fructose 6-phosphate (R08575, EC 2.2.1.2). Catalysed by transaldolase: tal (CGERO_05865).
Step 8: D-Erythrose 4-phosphate + D-Xylulose 5-phosphate <=> D-Fructose 6-phosphate + D-Glyceraldehyde 3-phosphate. D-Fructose 6-phosphate + D-Glyceraldehyde 3-phosphate <=> D-Erythrose 4-phosphate + D-Xylulose 5-phosphate (R01067, EC 2.2.1.1). Catalysed by transketolase: tkt.
Step 9: D-Fructose 6-phosphate <=> alpha-D-Glucose 6-phosphate. alpha-D-Glucose 6-phosphate <=> D-Fructose 6-phosphate (R13199, EC 5.3.1.9). Catalysed by glucose-6-phosphate isomerase: pgi (CGERO_03425).
Step 10: alpha-D-Glucose 6-phosphate <=> beta-D-Glucose 6-phosphate (R02739, EC 5.3.1.9). Catalysed by glucose-6-phosphate isomerase: pgi.

[Formaldehyde assimilation, ribulose monophosphate pathway (module M00345, partly present)]
Step 1: D-Ribulose 5-phosphate + Formaldehyde <=> D-arabino-Hex-3-ulose 6-phosphate. Reaction R05338. No gene is listed for this step.
Step 2: D-arabino-Hex-3-ulose 6-phosphate <=> D-Fructose 6-phosphate. Reaction R05339. No gene is listed for this step.
Step 3: D-Fructose 6-phosphate => D-Fructose 1,6-bisphosphate. ATP + D-Fructose 6-phosphate <=> ADP + D-Fructose 1,6-bisphosphate (R00756, EC 2.7.1.11). Catalysed by ATP-dependent phosphofructokinase / diphosphate-dependent phosphofructokinase: pfkA (CGERO_04790).
Step 4: D-Fructose 1,6-bisphosphate <=> D-Glyceraldehyde 3-phosphate. D-Fructose 1,6-bisphosphate <=> Glycerone phosphate + D-Glyceraldehyde 3-phosphate (R01068, EC 4.1.2.13). Catalysed by fructose-bisphosphate aldolase, class II: fba (CGERO_01350).

[Further reactions]
  D-Ribose 5-phosphate <=> 5-Phospho-alpha-D-ribose 1-diphosphate. ATP + D-Ribose 5-phosphate <=> AMP + 5-Phospho-alpha-D-ribose 1-diphosphate (R01049, EC 2.7.6.1). Catalysed by ribose-phosphate pyrophosphokinase: prs (CGERO_03750).
  D-Fructose 6-phosphate <=> D-Fructose 1,6-bisphosphate. Diphosphate + D-Fructose 6-phosphate <=> Orthophosphate + D-Fructose 1,6-bisphosphate (R00764, EC 2.7.1.90). Catalysed by ATP-dependent phosphofructokinase / diphosphate-dependent phosphofructokinase: pfkA.
  D-Fructose 1,6-bisphosphate => D-Fructose 6-phosphate. D-Fructose 1,6-bisphosphate + H2O <=> D-Fructose 6-phosphate + Orthophosphate (R00762, EC 3.1.3.11). Catalysed by fructose-1,6-bisphosphatase II: glpX (CGERO_04010).
  alpha-D-Glucose 6-phosphate <=> beta-D-Fructose 6-phosphate (R02740, EC 5.3.1.9). Catalysed by glucose-6-phosphate isomerase: pgi.
  D-Gluconic acid => 6-Phospho-D-gluconate. ATP + D-Gluconic acid <=> ADP + 6-Phospho-D-gluconate (R01737, EC 2.7.1.12). Catalysed by gluconokinase: gntK (CGERO_10545).
  D-Ribose <=> D-Ribose 5-phosphate. ATP + D-Ribose <=> ADP + D-Ribose 5-phosphate (R01051, EC 2.7.1.15). Catalysed by ribokinase: rbsK (CGERO_02575).
  alpha-D-Ribose 1-phosphate <=> D-Ribose 5-phosphate (R01057, EC 5.4.2.2). Catalysed by phosphoglucomutase: pgm (CGERO_02215).
  2-Deoxy-D-ribose 5-phosphate <=> D-Glyceraldehyde 3-phosphate. 2-Deoxy-D-ribose 5-phosphate <=> D-Glyceraldehyde 3-phosphate + Acetaldehyde (R01066, EC 4.1.2.4). Catalysed by deoxyribose-phosphate aldolase: deoC (CGERO_09815).
  Deoxyribose <=> 2-Deoxy-D-ribose 5-phosphate. 2-Deoxy-D-ribose 5-phosphate + ADP <=> Deoxyribose + ATP (R02750, EC 2.7.1.15). Catalysed by ribokinase: rbsK.

[Compounds on the reference map, across all species]
Pyruvate; D-Glucose; D-Fructose 6-phosphate; D-Ribose 5-phosphate; D-Glyceraldehyde 3-phosphate; 5-Phospho-alpha-D-ribose 1-diphosphate; D-Ribose; 3-Phospho-D-glycerate; D-Glucono-1,5-lactone; D-Ribulose 5-phosphate; 2-Dehydro-3-deoxy-D-gluconate; beta-D-Glucose; D-Xylulose 5-phosphate; D-Gluconic acid; D-Glycerate; D-Erythrose 4-phosphate; 6-Phospho-D-gluconate; D-Fructose 1,6-bisphosphate; D-Glyceraldehyde; alpha-D-Ribose 1-phosphate; 2-Phospho-D-glycerate; alpha-D-Glucose 6-phosphate; 2-Deoxy-D-ribose 1-phosphate; 2-Deoxy-D-ribose 5-phosphate; D-Ribose 1,5-bisphosphate; beta-D-Glucose 6-phosphate; D-Ribulose 1,5-bisphosphate; 6-Phospho-2-dehydro-D-gluconate; D-Glucono-1,5-lactone 6-phosphate; Deoxyribose; Sedoheptulose; 2-Amino-2-deoxy-D-gluconate; 2-Dehydro-3-deoxy-6-phospho-D-gluconate; Sedoheptulose 7-phosphate; D-arabino-Hex-3-ulose 6-phosphate; 2-Keto-D-gluconic acid; D-Glucosaminate-6-phosphate

[Modules complete in this genome]
  Pentose phosphate pathway (Pentose phosphate cycle) (M00004)
  PRPP biosynthesis, ribose-5P => PRPP (M00005)
  Pentose phosphate pathway, oxidative phase, glucose-6P => ribulose-5P (M00006)
  Pentose phosphate pathway, non-oxidative phase, fructose-6P => ribose-5P (M00007)

[Related pathways]
  Glycolysis / Gluconeogenesis; Pentose and glucuronate interconversions; Galactose metabolism; Purine metabolism; Pyrimidine metabolism; Histidine metabolism; Glyoxylate and dicarboxylate metabolism; Vitamin B6 metabolism
